# Coenzyme metabolism > prenylquinone biosynthesis > accessory protein activities > accessory protein (COQ9)

Organism: Gossypium hirsutum
Source: MapMan bin assignment (PLAZA 5.0)

Genes assigned to this bin (2):
- Gohir.A06G078200
- Gohir.D06G077200

Identifier: 7.8.5.3
Parent bin: Coenzyme metabolism > prenylquinone biosynthesis > accessory protein activities
